Taurine and hypotaurine metabolism - Sinorhizobium numidicum
KEGG pathway enu00430
Organism: Sinorhizobium numidicum (Prokaryotes > Bacteria > Alphaproteobacteria > Sinorhizobium)
Projected from a reference pathway through KEGG orthologs, so not all of it need apply to this organism.
Class: Metabolism > Metabolism of other amino acids

Reactions:
* Acetyl phosphate <=> Acetate. ATP + Acetate <=> ADP + Acetyl phosphate (R00315, EC 2.7.2.1). Catalysed by acetate kinase: PYH37_001173.
* L-Glutamate => 2-Oxoglutarate. L-Glutamate + NAD+ + H2O <=> 2-Oxoglutarate + Ammonia + NADH + H+ (R00243, EC 1.4.1.2). Catalysed by glutamate dehydrogenase: PYH37_005789.
* Taurine => 5-L-Glutamyl-taurine. (5-L-Glutamyl)-peptide + Taurine <=> Peptide + 5-L-Glutamyl-taurine (R01687, EC 2.3.2.2). Catalysed by gamma-glutamyltranspeptidase / glutathione hydrolase: ggt (PYH37_000227), ggt (PYH37_001865).
* L-Alanine <=> Pyruvate. L-Alanine + NAD+ + H2O <=> Pyruvate + Ammonia + NADH + H+ (R00396, EC 1.4.1.1). Catalysed by alanine dehydrogenase: ald (PYH37_004031), PYH37_000048.
